Two-component system - Natrialba magadii
KEGG pathway nmg02020
Organism: Natrialba magadii (Prokaryotes > Archaea > Methanobacteriota > Natrialba)
Genes are placed on KEGG's reference pathway by orthology. The organism may not use every step.
Class: Environmental Information Processing > Signal transduction

Interactions and regulation (reference wiring, genes placed by orthology):
  Key: -> activation, -| inhibition, => induced expression, =| repressed expression, --- binding, -+- dissociation, ..> indirect effect, -/- lost interaction, ... state change.
  the complex of cheA1/cheA2 + Nmag_0937 [mcp] group (Nmag_0937 [mcp], Nmag_1386 [mcp], Nmag_2639 [mcp], Nmag_2880 [mcp], Nmag_3638 [mcp]) + cheW3/cheW1/cheW2 -> cheY1/cheY2; cheB1/cheB2 (phosphorylation)
  cheB1/cheB2 -| Nmag_0937 [mcp] group (demethylation)
  cheR1/cheR2 -> Nmag_0937 [mcp] group (methylation)

Genes:
  pstS1 (Nmag_0494): ABC-type transport system periplasmic substrate-binding protein (probable substrate phosphate) [K02040]
  pstS2 (Nmag_2358): ABC-type transport system periplasmic substrate-binding protein (probable substrate phosphate) [K02040]
  Nmag_2549: ABC-type transport system periplasmic substrate-binding protein [K02040]
  degP1 (Nmag_1143): putative periplasmic serine protease [K04771; EC 3.4.21.107]
  Nmag_3818: uncharacterized protein [K17247]
  ctaA (Nmag_0636): heme [K02259; EC 1.17.99.9]
  flaB1 (Nmag_2862): flagellin B1 [K07325]
  flaB2 (Nmag_2863): flagellin B2 [K07325]
  flaB3 (Nmag_2864): flagellin B3 [K07325]
  flaB4 (Nmag_2865): flagellin B4 [K07325]
  flaH (Nmag_2873): fla cluster protein FlaH [K07331]
  flaI (Nmag_2874): flagellar motor/biogenesis protein FlaI [K07332]
  Nmag_3137: type II/IV secretion system ATPase protein [K07332]
  cheF1 (Nmag_2860): taxis protein CheF1 [K09156]
  cheF2 (Nmag_2875): taxis protein CheF2 [K09156]
  Nmag_0804: uncharacterized protein [K29140]
  Nmag_2907: uncharacterized protein [K29140]
  sph2 (Nmag_2908): Smc-like protein Sph2 [K29141]
  citE (Nmag_2324): homolog to citrate lyase beta subunit [K01644; EC 4.1.3.34]
  citG (Nmag_0036): triphosphoribosyl-dephospho-CoA synthase [K05966; EC 2.4.2.52]
  glnA2 (Nmag_1459): glutamine synthetase [K01915; EC 6.3.1.2]
  glnA1 (Nmag_3382): glutamine synthetase [K01915; EC 6.3.1.2]
  glnA3 (Nmag_3850): glutamine synthetase [K01915; EC 6.3.1.2]
  glnA4 (Nmag_3857): glutamine synthetase [K01915; EC 6.3.1.2]
  glnA5 (Nmag_4121): glutamine synthetase [K01915; EC 6.3.1.2]
  acaB4 (Nmag_0596): acetyl-CoA C-acyltransferase [K00626; EC 2.3.1.9]
  acaB1 (Nmag_2477): acetyl-CoA C-acetyltransferase [K00626; EC 2.3.1.9]
  acaB6 (Nmag_3319): acetyl-CoA C-acetyltransferase catalytic subunit [K00626; EC 2.3.1.9]
  Nmag_3931: uncharacterized protein [K00626; EC 2.3.1.9]
  acaB5 (Nmag_4020): acetyl-CoA C-acyltransferase [K00626; EC 2.3.1.9]
  cheR1 (Nmag_2878): protein-glutamate O-methyltransferase CheR [K00575; EC 2.1.1.80]
  cheR2 (Nmag_3145): protein-glutamate O-methyltransferase CheR [K00575; EC 2.1.1.80]
  Nmag_0937: methyl-accepting chemotaxis sensory transducer [K03406]
  Nmag_1386: methyl-accepting chemotaxis sensory transducer [K03406]
  Nmag_2639: methyl-accepting chemotaxis sensory transducer [K03406]
  Nmag_2880: methyl-accepting chemotaxis sensory transducer [K03406]
  Nmag_3638: methyl-accepting chemotaxis sensory transducer [K03406]
  cheW3 (Nmag_2883): purine-binding taxis protein CheW [K03408]
  cheW1 (Nmag_3152): purine-binding taxis protein CheW [K03408]
  cheW2 (Nmag_3153): purine-binding taxis protein CheW [K03408]
  cheA1 (Nmag_2888): taxis sensor histidine kinase CheA [K03407; EC 2.7.13.3]
  cheA2 (Nmag_3149): taxis sensor histidine kinase CheA [K03407; EC 2.7.13.3]
  cheY1 (Nmag_2877): response regulator CheY [K03413]
  cheY2 (Nmag_3151): response regulator CheY [K03413]
  cheB1 (Nmag_2887): protein-glutamate methylesterase CheB [K03412; EC 3.1.1.61, 3.5.1.44]
  cheB2 (Nmag_3150): protein-glutamate methylesterase CheB [K03412; EC 3.1.1.61, 3.5.1.44]
  cydA1 (Nmag_1037): cytochrome bd ubiquinol oxidase subunit I [K00425; EC 7.1.1.7]
  cydA2 (Nmag_4038): cytochrome bd ubiquinol oxidase subunit I [K00425; EC 7.1.1.7]
  cydB1 (Nmag_1036): cytochrome bd ubiquinol oxidase subunit II [K00426; EC 7.1.1.7]
  cydB2 (Nmag_4039): cytochrome bd ubiquinol oxidase subunit II [K00426; EC 7.1.1.7]
  Nmag_0676: putative nucleotide sugar epimerase [K01791; EC 5.1.3.14]
